Glyoxylate Metabolism in Aquimarina latercula DSM 2041
Subsystem of EMBL GEMs Aquimarina latercula DSM 2041, a genome-scale metabolic model of Aquimarina latercula DSM 2041. It holds 3 reactions and 2 genes.
The model file names no subsystems; reactions are grouped by the subsystem or pathway that their identifiers have in BiGG, VMH, KEGG or MetaCyc, so a group may be only a fragment of its pathway.

1. Glycerate kinase (GLYCK), EC 2.7.1.31
   ATP + (R)-Glycerate -> 3-Phospho-D-glycerate + ADP + H+  (cytosol)

2. Glycolate dehydrogenase (NAD) (GLYCLTDx), EC 1.1.1.79
   Glyoxylate + H+ + Nicotinamide adenine dinucleotide - reduced -> Glycolate + Nicotinamide adenine dinucleotide  (cytosol)
   Genes: WP_027391925.1 or WP_035086193.1

3. Glycolate dehydrogenase (NADP) (GLYCLTDy), EC 1.1.1.79
   Glyoxylate + H+ + Nicotinamide adenine dinucleotide phosphate - reduced -> Glycolate + Nicotinamide adenine dinucleotide phosphate  (cytosol)
   Genes: WP_027391925.1